Organism: Dyadobacter fermentans DSM 18053. Proteins placed by automatic annotation (unreviewed entries).

Sub-pathway: GDP-L-fucose from GDP-alpha-D-mannose
Step 2 of 2: GDP-L-fucose synthase (EC 1.1.1.271). Genes: fcl (Dfer_3785, C6VWF8)
  GDP-beta-L-fucose + NADP(+) = GDP-4-dehydro-alpha-D-rhamnose + NADPH + H(+) [RHEA:18885]

Pathway: GDP-L-fucose biosynthesis via de novo pathway (nucleotide-sugar biosynthesis) in Dyadobacter fermentans DSM 18053.
